Nucleotide-binding domain, leucine rich repeat containing receptor (NLR) signaling pathways

Organism: Bos taurus
Source: Reactome R-BTA-168643; GO: nucleotide-binding domain, leucine rich repeat containing receptor signaling pathway (GO:0035872)

Inferred computationally, by protein orthology, from the curated human pathway; names of forms and residue numbers follow that pathway's proteins.

References, PMID: 18446235, 17875812, 18928408, 12830145, 15967716, 21245903

Part of: Innate Immune System
Sub-pathways:
- NOD1/2 Signaling Pathway
- Inflammasomes

Participating genes (sub-pathways included) (34): A0A3Q1M2Q8, A0A3Q1NKI9, AAMP, BCL2, BCL2L1, BIRC2, BIRC3, CYLD, HSP90AB1, IKBKG, ITCH, MAP2K6, MAP3K7, MAPK11, MAPK12, MAPK13, MAPK14, NLRP1, NLRP3, NOD2, P2RX7, PANX1, PSTPIP1, PYCARD, RIPK2, SUGT1, TAB1, TAB2, TAB3, TRAF6, TXN, TXNIP, UBE2N, UBE2V1